Organism: Rattus norvegicus (translated from human by orthology)

Regulation collected from pathway and interaction resources:
- Phosphorylation at Ser40 by Mark3 [REACH, SIGNOR, Sparser; PMID 11741534, 12932339, 16757328, 19766101, 22206009, 24095280, 24525234, 28333549, 29026529]; Nme1 [PhosphoSite, REACH, SIGNOR, Sparser; PMID 12105213, 12536071, 25748386]; Mark2 [REACH, SIGNOR, Sparser; PMID 22206009, 31481497]; Prkaa1 [SIGNOR; PMID 22206009]; Prkaa2 [SIGNOR; PMID 22206009]; Map3k7 [PhosphoSite, SIGNOR; PMID 11741534]

Target: Ksr1
Identifier: D3ZHL1